Organism: Spirodela polyrhiza
Source: MapMan bin assignment (MapMan store resource 545)

Component SecA2 (1):
spipo4g0098000

Component SecY2 (1):
spipo6g0006400

Component SecE2 (1):
spipo4g0003500

MapMan bin: Protein translocation > chloroplast > inner envelope Sec2 post-import insertion system
Identifier: 23.1.4
Parent bin: Protein translocation > chloroplast
Child terms with annotated genes: Protein translocation > chloroplast > inner envelope Sec2 post-import insertion system > component SecA2 (1); Protein translocation > chloroplast > inner envelope Sec2 post-import insertion system > component SecY2 (1); Protein translocation > chloroplast > inner envelope Sec2 post-import insertion system > component SecE2 (1)
